Triacylglycerol biosynthesis in Blastocystis sp. ATCC 50177/Nand II

Class: Glycerolipid metabolism. Proteins placed by automatic annotation (unreviewed entries).

Member: diacylglycerol O-acyltransferase (EC 2.3.1.20); long-chain-alcohol O-fatty-acyltransferase (EC 2.3.1.75). Genes: AV274_5132 (A0A196S817)
  an acyl-CoA + a 1,2-diacyl-sn-glycerol = a triacyl-sn-glycerol + CoA [RHEA:10868]
  a long chain fatty alcohol + a fatty acyl-CoA = a long-chain alcohol wax ester + CoA [RHEA:38443]
